MapMan bin: Cell wall organisation > pectin > modification and degradation > polygalacturonase activities > non-catalytic polygalacturonase regulator
Species: Beta vulgaris
Database: MapMan bin assignment (PLAZA 5.0)
Identifier: 21.3.5.1.4
Parent bin: Cell wall organisation > pectin > modification and degradation > polygalacturonase activities

Genes assigned to this bin (2):
- EL10Ac5g10762
- EL10Ac6g13674
